One subsystem of EMBL GEMs Hymenobacter swuensis DY53, a genome-scale metabolic model of Hymenobacter swuensis DY53: 73 reactions and 29 genes.
The model file names no subsystems; reactions are grouped by the subsystem or pathway that their identifiers have in BiGG, VMH, KEGG or MetaCyc, so a group may be only a fragment of its pathway.

1. 3-deoxy -D-manno-octulosonic -acid 8-phosphate synthase, EC 2.5.1.55
   D-Arabinose 5-phosphate + H2O + Phosphoenolpyruvate => 3-Deoxy-D-manno-octulosonate 8-phosphate + Phosphate  (cytosol)
   Genes: WP_044002775.1

2. 3-deoxy-manno-octulosonate-8-phosphatase, EC 3.1.3.45
   H2O + 3-Deoxy-D-manno-octulosonate 8-phosphate => 3-Deoxy-D-manno-2-octulosonate + Phosphate  (cytosol)
   Genes: WP_044000892.1

3. 3-deoxy-manno-octulosonate cytidylyltransferase, EC 2.7.7.38
   CTP + 3-Deoxy-D-manno-2-octulosonate => CMP-3-deoxy-D-manno-octulosonate + Diphosphate  (cytosol)
   Genes: WP_044001831.1

4. 3-deoxy-D-manno-octulosonic acid transferase, EC 2.4.99.12
   CMP-3-deoxy-D-manno-octulosonate + 2,3,2'3'-Tetrakis(beta-hydroxymyristoyl)-D-glucosaminyl-1,6-beta-D-glucosamine 1,4'-bisphosphate => CMP + H+ + KDO-lipid IV(A)  (cytosol)
   Genes: WP_044002373.1

5. 3-deoxy-D-manno-octulosonic acid transferase, EC 2.4.99.13
   CMP-3-deoxy-D-manno-octulosonate + KDO-lipid IV(A) => CMP + H+ + KDO(2)-lipid IV(A)  (cytosol)
   Genes: WP_044002373.1

6. Endotoxin Synthesis (lauroyl transferase), EC 2.3.1.241
   Dodecanoyl-ACP (n-C12:0ACP) + KDO(2)-lipid IV(A) => Acyl carrier protein + KDO(2)-lipid IV(A) with laurate  (cytosol)

7. UDP-N-acetylglucosamine acyltransferase, EC 2.3.1.129
   (R)-3-Hydroxytetradecanoyl-[acyl-carrier protein] + UDP-N-acetyl-D-glucosamine <=> Acyl carrier protein + UDP-3-O-(3-hydroxytetradecanoyl)-N-acetylglucosamine  (cytosol)
   Genes: WP_044001901.1 or (WP_019948606.1 and WP_044001901.1)

8. UDP-2-N-acetylglucose-2,3-diamine acyltransferase
   (R)-3-Hydroxytetradecanoyl-[acyl-carrier protein] + UDP-2-N-acetylglucose-2,3-diamine <=> Acyl carrier protein + H+ + UDP-3-N-(3-hydroxytetradecanoyl)-2-N-acetylglucosediamine  (cytosol)
   Genes: WP_044001901.1

9. UDP-3-N-2-N-acetylglucosediamine deacetylase
   H2O + UDP-3-N-(3-hydroxytetradecanoyl)-2-N-acetylglucosediamine => Acetate + UDP-3-N-(3-hydroxytetradecanoyl)-glucose-2,3-diamine  (cytosol)

10. UDP-3-N-(3-hydroxymyristoyl)glucosediamine 2-N-acyltransferase
   (R)-3-Hydroxytetradecanoyl-[acyl-carrier protein] + UDP-3-N-(3-hydroxytetradecanoyl)-glucose-2,3-diamine => Acyl carrier protein + H+ + UDP-2,3-bis(3-hydroxytetradecanoyl)glucosediamine  (cytosol)
   Genes: WP_044001903.1

11. Lipid A disaccaride synthase (glucosediaminyl)
   2,3-Bis(3-hydroxytetradecanoyl)-beta-D-glucosediamine 1-phosphate + UDP-2,3-bis(3-hydroxytetradecanoyl)glucosediamine => H+ + UDP + Lipid A Disaccharide (glucosediaminyl)  (cytosol)
   Genes: WP_044002745.1

12. Tetraacyldisaccharide 4'kinase (glucosediaminyl)
   ATP + Lipid A Disaccharide (glucosediaminyl) => ADP + H+ + 2,3,2'3'-Tetrakis(beta-hydroxymyristoyl)-D-glucosaminyl-1,6-beta-D-glucosediaminyl 1,4'-bisphosphate  (cytosol)

13. 3-deoxy-D-manno-octulosonic acid transferase (glucosediaminyl)
   CMP-3-deoxy-D-manno-octulosonate + 2,3,2'3'-Tetrakis(beta-hydroxymyristoyl)-D-glucosaminyl-1,6-beta-D-glucosediaminyl 1,4'-bisphosphate => CMP + H+ + KDO-lipid IV(A) (glucosediaminyl)  (cytosol)
   Genes: WP_044002373.1

14. 3-deoxy-D-manno-octulosonic acid transferase (glucosediaminyl)
   CMP-3-deoxy-D-manno-octulosonate + KDO-lipid IV(A) (glucosediaminyl) => CMP + H+ + KDO(2)-lipid IV(A) (glucosediaminyl)  (cytosol)
   Genes: WP_044002373.1

15. Endotoxin Synthesis (lauroyl transferase) (glucosediaminyl)
   Dodecanoyl-ACP (n-C12:0ACP) + KDO(2)-lipid IV(A) (glucosediaminyl) => Acyl carrier protein + KDO(2)-lipid IV(A) with laurate (glucosediaminyl)  (cytosol)

16. Endotoxin Synthesis (myristoyl transferase) (glucosediaminyl)
   Myristoyl-ACP (n-C14:0ACP) + KDO(2)-lipid IV(A) with laurate (glucosediaminyl) => Acyl carrier protein + KDO(2)-lipid (A) (glucosediaminyl)  (cytosol)

17. Heptosyltransferase I (LPS core synthesis) (glucosediaminyl)
   ADP-L-glycero-D-manno-heptose + KDO(2)-lipid (A) (glucosediaminyl) => ADP + H+ + Heptosyl-kdo2-lipidA (glucosediaminyl)  (cytosol)
   Genes: WP_052346563.1

18. Heptosyltransferase II (LPS core synthesis) (glucosediaminyl)
   ADP-L-glycero-D-manno-heptose + Heptosyl-kdo2-lipidA (glucosediaminyl) => ADP + H+ + Heptosyl-heptosyl-kdo2-lipidA (glucosediaminyl)  (cytosol)
   Genes: WP_044002982.1

19. Glucosyltransferase (LPS core synthesis) (glucosediamine) (glucosyl-(1->4Hep1)-heptosyl-(1->3)-heptosyl-(1->5)-kdo2-lipidA)
   UDPglucose + Heptosyl-heptosyl-kdo2-lipidA (glucosediaminyl) => H+ + UDP + Glucosyl-heptosyl-heptosyl-kdo2-lipidA (glucosediamine)  (cytosol)
   Genes: WP_044003277.1

20. Heptosyltransferase (LPS core synthesis) (glucosediamine) (heptosyl-(1->3Hep2)-glucosyl-(1->4Hep1)-heptosyl-(1->3)-heptosyl-(1->5)-kdo2-lipidA)
   ADP-L-glycero-D-manno-heptose + Glucosyl-heptosyl-heptosyl-kdo2-lipidA (glucosediamine) => ADP + H+ + Heptosyl-glucosyl-heptosyl-heptosyl-kdo2-lipidA (glucosediamine)  (cytosol)

21. Geobacter metallireucens modelified lipid A transport via ABC system (periplasm)
   ATP [cytosol] + H2O [cytosol] + Heptosyl-glucosyl-heptosyl-heptosyl-kdo2-lipidA (glucosediamine) [cytosol] => ADP [cytosol] + H+ [cytosol] + Phosphate [cytosol] + Heptosyl-glucosyl-heptosyl-heptosyl-kdo2-lipidA (glucosediamine) [periplasm]
   Genes: WP_044000860.1

22. 4-amino-4-deoxy-L-arabinotransferase (LPS lipid A modification, periplasmic face of membrane))
   Undecaprenyl phosphate-4-amino-4-deoxy-L-arabinose + Heptosyl-glucosyl-heptosyl-heptosyl-kdo2-lipidA (glucosediamine) => Undecaprenyl phosphate + 4-Amino-4-deoxy-L-arabinose modified core oligosaccharide lipid A (G. metallireducens, variant 2)  (periplasm)
   Genes: WP_081768334.1

23. G. metallireducens core lipid A transport via ABC system (periplasm to extracellular)
   ATP [cytosol] + H2O [cytosol] + 4-Amino-4-deoxy-L-arabinose modified core oligosaccharide lipid A (G. metallireducens, variant 2) [periplasm] => ADP [cytosol] + H+ [cytosol] + Phosphate [cytosol] + 4-Amino-4-deoxy-L-arabinose modified core oligosaccharide lipid A (G. metallireducens, variant 2) [extracellular space]

24. Undecaprenyl phosphate transport (cytoplasm to periplasm)
   Undecaprenyl phosphate [periplasm] => Undecaprenyl phosphate [cytosol]

25. UDP-N-2,N-3-di-(3-hydroxyacyl)glucosediamine pyrophosphatase
   H2O + UDP-2,3-bis(3-hydroxytetradecanoyl)glucosediamine => 2 H+ + UMP + 2,3-Bis(3-hydroxytetradecanoyl)-beta-D-glucosediamine 1-phosphate  (cytosol)
   Genes: WP_071883108.1

26. UDP-3-O-acetylglucosamine deacetylase, EC 3.5.1.108
   H2O + UDP-3-O-(3-hydroxytetradecanoyl)-N-acetylglucosamine => Acetate + UDP-3-O-(3-hydroxytetradecanoyl)-D-glucosamine  (cytosol)
   Genes: WP_044001902.1

27. UDP-3-O-(3-hydroxymyristoyl)glucosamine acyltransferase, EC 2.3.1.191
   (R)-3-Hydroxytetradecanoyl-[acyl-carrier protein] + UDP-3-O-(3-hydroxytetradecanoyl)-D-glucosamine => Acyl carrier protein + H+ + UDP-2,3-bis(3-hydroxytetradecanoyl)glucosamine  (cytosol)
   Genes: WP_044001903.1

28. Lipid A disaccaride synthase, EC 2.4.1.182
   2,3-Bis(3-hydroxytetradecanoyl)-beta-D-glucosaminyl 1-phosphate + UDP-2,3-bis(3-hydroxytetradecanoyl)glucosamine => H+ + Lipid A Disaccharide + UDP  (cytosol)
   Genes: WP_044002745.1

29. Tetraacyldisaccharide 4'kinase, EC 2.7.1.130
   ATP + Lipid A Disaccharide => ADP + H+ + 2,3,2'3'-Tetrakis(beta-hydroxymyristoyl)-D-glucosaminyl-1,6-beta-D-glucosamine 1,4'-bisphosphate  (cytosol)
   Genes: WP_044002279.1

30. UDP-sugar hydrolase, EC 3.6.1.54
   H2O + UDP-2,3-bis(3-hydroxytetradecanoyl)glucosamine => 2 H+ + 2,3-Bis(3-hydroxytetradecanoyl)-beta-D-glucosaminyl 1-phosphate + UMP  (cytosol)
   Genes: WP_044003105.1 or WP_071883108.1

31. Endotoxin Synthesis (myristoyl transferase), EC 2.3.1.243
   KDO(2)-lipid IV(A) with laurate + Myristoyl-ACP (n-C14:0ACP) => Acyl carrier protein + KDO(2)-lipid (A)  (cytosol)

32. Heptosyltransferase I (LPS core synthesis), EC 2.4
   ADP-L-glycero-D-manno-heptose + KDO(2)-lipid (A) => ADP + H+ + Heptosyl-kdo2-lipidA  (cytosol)
   Genes: WP_052346525.1 or WP_052346563.1

33. Heptosyltransferase II (LPS core synthesis), EC 2
   ADP-L-glycero-D-manno-heptose + Heptosyl-kdo2-lipidA => ADP + H+ + Heptosyl-heptosyl-kdo2-lipidA  (cytosol)
   Genes: WP_044002982.1

34. Glucosyltransferase (LPS core synthesis) (glucosyl-(1->4Hep1)-heptosyl-(1->3)-heptosyl-(1->5)-kdo2-lipidA)
   Heptosyl-heptosyl-kdo2-lipidA + UDPglucose => H+ + UDP + Glucosyl-heptosyl-heptosyl-kdo2-lipidA  (cytosol)
   Genes: WP_044003277.1

35. Heptosyltransferase (LPS core synthesis) (heptosyl-(1->3Hep2)-glucosyl-(1->4Hep1)-heptosyl-(1->3)-heptosyl-(1->5)-kdo2-lipidA)
   ADP-L-glycero-D-manno-heptose + Glucosyl-heptosyl-heptosyl-kdo2-lipidA => ADP + H+ + Heptosyl-glucosyl-heptosyl-heptosyl-kdo2-lipidA  (cytosol)

36. Geobacter metallireucens modelified lipid A transport via ABC system (periplasm)
   ATP [cytosol] + H2O [cytosol] + Heptosyl-glucosyl-heptosyl-heptosyl-kdo2-lipidA [cytosol] => ADP [cytosol] + H+ [cytosol] + Phosphate [cytosol] + Heptosyl-glucosyl-heptosyl-heptosyl-kdo2-lipidA [periplasm]
   Genes: WP_044000860.1

37. 4-amino-4-deoxy-L-arabinotransferase (LPS lipid A modification, periplasmic face of membrane))
   Undecaprenyl phosphate-4-amino-4-deoxy-L-arabinose + Heptosyl-glucosyl-heptosyl-heptosyl-kdo2-lipidA => Undecaprenyl phosphate + 4-Amino-4-deoxy-L-arabinose modified core oligosaccharide lipid A (G. metallireducens, variant 1)  (periplasm)
   Genes: WP_081768334.1

38. G. metallireducens core lipid A transport via ABC system (periplasm to extracellular)
   ATP [cytosol] + H2O [cytosol] + 4-Amino-4-deoxy-L-arabinose modified core oligosaccharide lipid A (G. metallireducens, variant 1) [periplasm] => ADP [cytosol] + H+ [cytosol] + Phosphate [cytosol] + 4-Amino-4-deoxy-L-arabinose modified core oligosaccharide lipid A (G. metallireducens, variant 1) [extracellular space]

39. LPS heptose kinase I (LPS core synthesis)
   ATP + Heptosyl-heptosyl-kdo2-lipidA => ADP + H+ + Phospho-heptosyl-heptosyl-kdo2-lipidA  (cytosol)

40. Heptosyltransferase III (LPS core synthesis)
   ADP-L-glycero-D-manno-heptose + Phospho-heptosyl-heptosyl-kdo2-lipidA => ADP + H+ + Heptosyl-phospho-heptosyl-heptosyl-kdo2-lipidA  (cytosol)
   Genes: WP_052346563.1

41. LPS heptose kinase II (LPS core synthesis)
   ATP + Heptosyl-phospho-heptosyl-heptosyl-kdo2-lipidA => ADP + H+ + Phospho-heptosyl-phospho-heptosyl-heptosyl-kdo2-lipidA  (cytosol)

42. 3-deoxy-D-manno-octulosonic acid transferase III (LPS core biosynthesis)
   CMP-3-deoxy-D-manno-octulosonate + Phospho-heptosyl-phospho-heptosyl-heptosyl-kdo2-lipidA => CMP + H+ + Kdo-phospho-heptosyl-phospho-heptosyl-heptosyl-kdo2-lipidA  (cytosol)

43. Rhamnosyltransferase I (LPS core biosynthesis)
   DTDP-L-rhamnose + Kdo-phospho-heptosyl-phospho-heptosyl-heptosyl-kdo2-lipidA => DTDP + H+ + Inner core oligosaccharide lipid A (E coli)  (cytosol)

44. Glucosyltransferase I (LPS core synthesis)
   Inner core oligosaccharide lipid A (E coli) + UDPglucose => Glucosyl-inner core oligosaccharide lipid A + H+ + UDP  (cytosol)

45. Galactosyltransferase I (LPS core synthesis)
   Glucosyl-inner core oligosaccharide lipid A + UDPglucose => Galactosyl-glucosyl-inner core oligosaccharide lipid A + H+ + UDP  (cytosol)
   Genes: WP_044001130.1

46. Glucosyltransferase II (LPS core synthesis)
   Galactosyl-glucosyl-inner core oligosaccharide lipid A + UDPglucose => Glucosyl-galactosyl-glucosyl-inner core oligosaccharide lipid A + H+ + UDP  (cytosol)

47. Glucosyltransferase III (LPS core synthesis)
   Glucosyl-galactosyl-glucosyl-inner core oligosaccharide lipid A + UDPglucose => Glucosyl-glucosyl-galactosyl-glucosyl-inner core oligosaccharide lipid A + H+ + UDP  (cytosol)

48. Heptosyltransferase IV (LPS core synthesis), EC 2.4.1.56
   ADP-L-glycero-D-manno-heptose + Glucosyl-glucosyl-galactosyl-glucosyl-inner core oligosaccharide lipid A => ADP + Core oligosaccharide lipid A + H+  (cytosol)

49. Core oligosaccharide lipid A transport via ABC system (periplasm)
   ATP [cytosol] + Core oligosaccharide lipid A [cytosol] + H2O [cytosol] => ADP [cytosol] + H+ [cytosol] + Phosphate [cytosol] + Core oligosaccharide lipid A [periplasm]
   Genes: WP_044003785.1

50. 4-amino-4-deoxy-L-arabinotransferase (LPS lipid A modification, periplasmic face of membrane))
   Core oligosaccharide lipid A + Undecaprenyl phosphate-4-amino-4-deoxy-L-arabinose => 4-Amino-4-deoxy-L-arabinose modified core oligosaccharide lipid A + Undecaprenyl phosphate  (periplasm)
   Genes: WP_081768334.1

51. Arabinose modified core oligosaccharide lipid A transport via vector (periplasm to extracellular)
   4-Amino-4-deoxy-L-arabinose modified core oligosaccharide lipid A [periplasm] => 4-Amino-4-deoxy-L-arabinose modified core oligosaccharide lipid A [extracellular space]

52. O16 anitgen (x4) ligase (periplasm)
   Core oligosaccharide lipid A + (O16 antigen)x4 undecaprenyl diphosphate => H+ + (O16 antigen)x4 core oligosaccharide lipid A + Undecaprenyl diphosphate  (periplasm)

53. O16 antigen (x4) core oligosaccharide lipid A transport (periplasm to extracellular)
   (O16 antigen)x4 core oligosaccharide lipid A [periplasm] => (O16 antigen)x4 core oligosaccharide lipid A [extracellular space]

54. Lipid A transport via ABC system (periplasm)
   ATP [cytosol] + H2O [cytosol] + KDO(2)-lipid (A) [cytosol] => ADP [cytosol] + H+ [cytosol] + Phosphate [cytosol] + KDO(2)-lipid (A) [periplasm]
   Genes: WP_044000860.1 or WP_044003785.1

55. Lipid A transport via ABC system (periplasm to extracellular)
   ATP [cytosol] + H2O [cytosol] + KDO(2)-lipid (A) [periplasm] => ADP [cytosol] + H+ [cytosol] + Phosphate [cytosol] + KDO(2)-lipid (A) [extracellular space]

56. Rhamanosyl-N-acetylglucosamyl-undecaprenyl diphosphate O-acetyltransferase (LPS O16 antigen biosynthesis)
   Acetyl-CoA + Rhamanosyl-N-acetylglucosamyl-undecaprenyl diphosphate => O-acetyl-rhamanosyl-N-acetylglucosamyl-undecaprenyl diphosphate + CoA  (cytosol)
   Genes: WP_081768260.1

57. Glucosyltransferase I (LPS O16 antigen biosynthesis)
   O-acetyl-rhamanosyl-N-acetylglucosamyl-undecaprenyl diphosphate + UDPglucose => Glucosyl-O-acetyl-rhamanosyl-N-acetylglucosamyl-undecaprenyl diphosphate + H+ + UDP  (cytosol)

58. Galactofuranosyltransferase (LPS O16 antigen biosynthesis)
   Glucosyl-O-acetyl-rhamanosyl-N-acetylglucosamyl-undecaprenyl diphosphate + UDP-D-galacto-1,4-furanose => Galactofuranosyl-glucosyl-O-acetyl-rhamanosyl-N-acetylglucosamyl-undecaprenyl diphosphate + H+ + UDP  (cytosol)

59. Glucosyltransferase II (LPS O16 antigen biosynthesis)
   Galactofuranosyl-glucosyl-O-acetyl-rhamanosyl-N-acetylglucosamyl-undecaprenyl diphosphate + UDPglucose => H+ + O16 antigen undecaprenyl diphosphate + UDP  (cytosol)

60. O16 antigen (flippase, cytoplasm to periplasm)
   O16 antigen undecaprenyl diphosphate [cytosol] => O16 antigen undecaprenyl diphosphate [periplasm]

61. O16 antigen polymerase (periplasm)
   2 O16 antigen undecaprenyl diphosphate => H+ + (O16 antigen)x2 undecaprenyl diphosphate + Undecaprenyl diphosphate  (periplasm)

62. O16 antigen polymerase (periplasm)
   (O16 antigen)x2 undecaprenyl diphosphate + O16 antigen undecaprenyl diphosphate => H+ + (O16 antigen)x3 undecaprenyl diphosphate + Undecaprenyl diphosphate  (periplasm)

63. O16 antigen polymerase (periplasm)
   (O16 antigen)x3 undecaprenyl diphosphate + O16 antigen undecaprenyl diphosphate => H+ + (O16 antigen)x4 undecaprenyl diphosphate + Undecaprenyl diphosphate  (periplasm)

64. Sedoheptulose 7-phosphate isomerase, EC 5.3.1.28
   Sedoheptulose 7-phosphate => D-Glycero-D-manno-heptose 7-phosphate  (cytosol)
   Genes: WP_044000858.1

65. D-glycero-D-manno-heptose 7-phosphate kinase
   ATP + D-Glycero-D-manno-heptose 7-phosphate => ADP + D-Glycero-D-manno-heptose 1,7-bisphosphate + H+  (cytosol)
   Genes: WP_044001305.1

66. D-glycero-D-manno-heptose 1,7-bisphosphate phosphatase
   D-Glycero-D-manno-heptose 1,7-bisphosphate + H2O => D-Glycero-D-manno-heptose 1-phosphate + Phosphate  (cytosol)
   Genes: WP_044002725.1

67. D-glycero-D-manno-hepose 1-phosphate adenyltransferase, EC 2.7.7.70
   ATP + D-Glycero-D-manno-heptose 1-phosphate + H+ => ADP-D-glycero-D-manno-heptose + Diphosphate  (cytosol)
   Genes: WP_044001305.1

68. ADP-D-glycero-D-manno-heptose epimerase, EC 5.1.3.20
   ADP-D-glycero-D-manno-heptose => ADP-L-glycero-D-manno-heptose  (cytosol)
   Genes: WP_044002750.1 or WP_052346693.1

69. UDP-N-acetylglucosamine 3-dehydrogenase, NAD-dependent
   NAD+ + UDP-N-acetyl-D-glucosamine <=> H+ + NADH + UDP-2-acetamido-2-deoxy-alpha-D-ribo-hexopyranos-3-ulose  (cytosol)

70. UDP-2-acetamido-2-deoxy-alpha-D-ribo-hexopyranos-3-ulose 3-aminotransferase
   L-Glutamate + UDP-2-acetamido-2-deoxy-alpha-D-ribo-hexopyranos-3-ulose <=> 2-Oxoglutarate + UDP-2-N-acetylglucose-2,3-diamine  (cytosol)
   Genes: WP_044001123.1

71. UDP-4''-ketopentose:UDP-4-amino-4-deoxy-L-arabinose aminotransferase, EC 2.6.1.87
   L-Glutamate + UDP-4-keto-pyranose <=> 2-Oxoglutarate + Uridine 5''-diphospho-{beta}-4-deoxy-4-amino-L-arabinose  (cytosol)
   Genes: WP_044001069.1 or WP_044001741.1

72. UDP-glucuronate C-4'' decarboxylase, EC 1.1.1.305
   NAD+ + UDP-D-glucuronate => CO2 + NADH + UDP-4-keto-pyranose  (cytosol)

73. Transport (cytoplasm to periplasm)
   Undecaprenyl phosphate-4-amino-4-deoxy-L-arabinose [cytosol] => Undecaprenyl phosphate-4-amino-4-deoxy-L-arabinose [periplasm]

Subsystem: Lipopolysaccharide Biosynthesis / Recycling